Magea4
Organism: Mus musculus (translated from human by orthology)
Evidence: text mining, prediction, high-throughput screens or automatic expansion of pathway diagrams; not curated as such by hand
Identifier: F2Z493

Text-mined or predicted regulation:
Transcription factors without a cited paper, each regulates transcription of Magea4: Ctcf [HOCOMOCO, JASPAR, PAZAR, DoRothEA confidence C]; Znf263 [PAZAR, DoRothEA confidence D]